D-alanine biosynthesis in Nocardioides flavescens

Class: Amino-acid biosynthesis. Proteins placed by automatic annotation (unreviewed entries).

Sub-pathway: D-alanine from L-alanine
Step 1 of 1: alanine racemase (EC 5.1.1.1). Genes: alr (GRQ65_04955, A0A6L7EX92), alr (GRQ65_07380, A0A6L7EYR0)
  L-alanine = D-alanine [RHEA:20249]
